Organism: Zoogloea dura. Proteins placed by automatic annotation (unreviewed entries).

Sub-pathway: dimethylallyl diphosphate from (2E)-4-hydroxy-3-methylbutenyl diphosphate
Step 1 of 1: 4-hydroxy-3-methylbut-2-enyl diphosphate reductase (EC 1.17.7.4). Genes: ispH (HHL15_15425, A0A848G7K2)
  dimethylallyl diphosphate + 2 oxidized [2Fe-2S]-[ferredoxin] + H2O = (2E)-4-hydroxy-3-methylbut-2-enyl diphosphate + 2 reduced [2Fe-2S]-[ferredoxin] + 2 H(+) [RHEA:24825]
  isopentenyl diphosphate + 2 oxidized [2Fe-2S]-[ferredoxin] + H2O = (2E)-4-hydroxy-3-methylbut-2-enyl diphosphate + 2 reduced [2Fe-2S]-[ferredoxin] + 2 H(+) [RHEA:24488]

Pathway: dimethylallyl diphosphate biosynthesis (isoprenoid biosynthesis) in Zoogloea dura.
